Organism: Rattus norvegicus (translated from human by orthology)
Evidence: text mining, prediction, high-throughput screens or automatic expansion of pathway diagrams; not curated as such by hand

Text-mined or predicted regulation:
- E2f4 regulates transcription of [this gene product] [HTRIdb, PAZAR, DoRothEA confidence D; PMID 17531812]
- Transcription factors without a cited paper, each regulates transcription of [this gene product]: A0A8I5ZMQ8 [HOCOMOCO, JASPAR, PAZAR, DoRothEA confidence C]; A0A8I5ZPH2, Kmt2a [ReMap, DoRothEA confidence D]; Gata2, Hnf4a, Prdm14, Tal1 [PAZAR, DoRothEA confidence D]; Mitf [ARACNe-GTEx, PAZAR, DoRothEA confidence D]; Tfap2a [ENCODE-proximal]; Tfap2c [ENCODE-proximal, PAZAR, DoRothEA confidence D]

Target: Fhip2a
Identifier: A0A8I5ZMI3